EMBL GEMs Mycobacterium bacteremicum DSM 45578: Fatty Acid Metabolism
Organism: Mycobacterium bacteremicum DSM 45578
12 reactions and 8 genes.
The model file names no subsystems; reactions are grouped by the subsystem or pathway that their identifiers have in BiGG, VMH, KEGG or MetaCyc, so a group may be only a fragment of its pathway.

- H+ + NADPH + O2 + Palmitoyl-CoA (n-C16:0CoA) → 2 H2O + Hexadecenoyl-CoA (n-C16:1CoA) + NADP+ in the cytosol. Palmitoyl CoA desaturase  n C160CoA   n C161CoA (EC 1.14.19.1), encoded by WP_083057362.1.
- H+ + NADPH + O2 + Stearoyl-CoA (n-C18:0CoA) → 2 H2O + NADP+ + Octadecenoyl-CoA (n-C18:1CoA) in the cytosol. Stearoyl CoA desaturase  n C180CoA   n C181CoA (EC 1.14.19.1), encoded by WP_083059375.1 or WP_083060068.1.
- ATP + 7 CoA + 6 FAD + 6 H2O + 6 NAD+ + Tetradecanoate (n-C14:0) → 7 Acetyl-CoA + AMP + 6 FADH2 + 6 H+ + 6 NADH + Diphosphate in the cytosol. Fatty acid oxidation (tetradecanoate), encoded by WP_083057583.1 and WP_083059318.1 and WP_083059320.1 and WP_083060341.1.
- ATP + 9 CoA + 7 FAD + 8 H2O + 8 NAD+ + Octadecenoate (n-C18:1) → 9 Acetyl-CoA + AMP + 7 FADH2 + 8 H+ + 8 NADH + Diphosphate in the cytosol. FAO10, encoded by WP_083057583.1 and WP_083059318.1 and WP_083059320.1 and WP_083060341.1.
- ATP + 8 CoA + 6 FAD + 7 H2O + Hexadecenoate (n-C16:1) + 7 NAD+ → 8 Acetyl-CoA + AMP + 6 FADH2 + 7 H+ + 7 NADH + Diphosphate in the cytosol. FAO11, encoded by WP_083057583.1 and WP_083059318.1 and WP_083059320.1 and WP_083060341.1.
- H+ + Malonyl-CoA → Acetyl-CoA + CO2 in the cytosol. Malonyl-CoA Decarboxylase cytoplasmic (EC 4.1.1.9), encoded by WP_083061592.1.
- H2O + Phosphatidyl 1D myo inositol → 1,2-Diacyl-sn-glycerol (dihexadecanoyl, n-C16:0) + H+ + 1D-myo-Inositol 1-phosphate in the cytosol. PLCD, no gene assigned.
- H2O + Phosphatidylethanolamine (dihexadecanoyl, n-C16:0) → 2-Acyl-sn-glycero-3-phosphoethanolamine (n-C16:0) + H+ + Hexadecanoate (n-C16:0) in the cytosol. PLIPA1E160 (EC 3.1.1.32), no gene assigned.
- ATP + 8 CoA + 7 FAD + 7 H2O + Hexadecanoate (n-C16:0) + 7 NAD+ → 8 Acetyl-CoA + AMP + 7 FADH2 + 7 H+ + 7 NADH + Diphosphate in the cytosol. Fatty acid oxidation (n-C16:0), encoded by WP_083057583.1 and WP_083059318.1 and WP_083059320.1 and WP_083060341.1.
- H2O + Phosphatidylethanolamine (dioctadecanoyl, n-C18:0) → 2-Acyl-sn-glycero-3-phosphoethanolamine (n-C18:0) + H+ + Octadecanoate (n-C18:0) in the cytosol. PLIPA1E180 (EC 3.1.1.32), no gene assigned.
- ATP + 9 CoA + 8 FAD + 8 H2O + 8 NAD+ + Octadecanoate (n-C18:0) → 9 Acetyl-CoA + AMP + 8 FADH2 + 8 H+ + 8 NADH + Diphosphate in the cytosol. Fatty acid oxidation (octadecanoate), encoded by WP_083057583.1 and WP_083059318.1 and WP_083059320.1 and WP_083060341.1.
- 3 H+ + Malonyl-CoA + 2 NADPH + Octadecanoate (n-C18:0) → CO2 + CoA + H2O + 2 NADP+ + Arachidic acid in the cytosol. FAS200, no gene assigned.